S-adenosyl-L-methionine biosynthesis in Agromyces cerinus subsp. cerinus

Class: Amino-acid biosynthesis. Proteins placed by automatic annotation (unreviewed entries).

Sub-pathway: S-adenosyl-L-methionine from L-methionine
Step 1 of 1: methionine adenosyltransferase (EC 2.5.1.6). Genes: metK (SAMN05443544_0723, A0A1N6DTM2)
  L-methionine + ATP + H2O = S-adenosyl-L-methionine + phosphate + diphosphate [RHEA:21080]
